Biotin biosynthesis in Hymenobacter oligotrophus

Class: Cofactor biosynthesis. Proteins placed by automatic annotation (unreviewed entries).

Sub-pathway: 7,8-diaminononanoate from 8-amino-7-oxononanoate (SAM route)
Step 1 of 1: adenosylmethionine--8-amino-7-oxononanoate transaminase (EC 2.6.1.62). Genes: bioA (D3Y59_07160, A0A3B7QZ10)
  (8S)-8-amino-7-oxononanoate + S-adenosyl-L-methionine = S-adenosyl-4-methylsulfanyl-2-oxobutanoate + (7R,8S)-7,8-diammoniononanoate [RHEA:16861]

Sub-pathway: biotin from 7,8-diaminononanoate
Step 1 of 2: dethiobiotin synthase (EC 6.3.3.3). Genes: bioD (D3Y59_07155, A0A3B7QYE2)
  (7R,8S)-7,8-diammoniononanoate + CO2 + ATP = (4R,5S)-dethiobiotin + ADP + phosphate + 3 H(+) [RHEA:15805]
  (7R,8S)-8-amino-7-(carboxyamino)nonanoate + ATP = (4R,5S)-dethiobiotin + ADP + phosphate + H(+) [RHEA:63684]
Step 2 of 2: biotin synthase (EC 2.8.1.6). Genes: bioB (D3Y59_07145, A0A3B7QZK4)
  (4R,5S)-dethiobiotin + (sulfur carrier)-SH + 2 reduced [2Fe-2S]-[ferredoxin] + 2 S-adenosyl-L-methionine = (sulfur carrier)-H + biotin + 2 5'-deoxyadenosine + 2 L-methionine + 2 oxidized [2Fe-2S]-[ferredoxin] [RHEA:22060]
